Path2Models BMID000000140520: Starch and sucrose metabolism
Organism: Medicago truncatula
32 reactions and 102 genes.
The model assigns no subsystems; reactions are grouped by the KEGG pathway of their KEGG reaction, so a group may be only a fragment of its pathway. Arrows are two-way because the pipeline did not curate directions.

1. Pectin pectylhydrolase, EC 3.1.1.11
   H2O + a pectin <=> methanol + Pectate  (intracellular)
   Genes: MTR_1g086210 or MTR_1g086540 or MTR_1g088020 or MTR_1g088330 or MTR_2g044880 or MTR_3g010770 or MTR_4g124740 or MTR_6g012800 or MTR_7g011530 or MTR_7g050870 or MTR_7g050980 or MTR_7g110440 or MTR_7g112580 or MTR_8g023310 or MTR_8g102380

2. Poly(1,4-alpha-D-galacturonate) galacturonohydrolase, EC 3.2.1.15, 3.2.1.67
   H2O + Pectate <=> alpha-D-galacturonate + Pectate  (intracellular)
   Genes: MTR_4g083660 or MTR_1g088160

3. Sucrose 6-phosphate fructohydrolase, EC 3.2.1.26, 3.2.1.-
   H2O + Sucrose 6-phosphate <=> beta-D-fructofuranose + alpha-D-glucose 6-phosphate(2-)  (intracellular)
   Genes: MTR_1g015910 or MTR_1g015970 or MTR_1g015980 or MTR_2g099950 or MTR_4g101630 or MTR_7g105050

4. alpha-D-Glucose 6-phosphate ketol-isomerase, EC 5.3.1.9
   beta-D-fructofuranose 6-phosphate(2-) <=> alpha-D-glucose 6-phosphate(2-)  (intracellular)
   Genes: MTR_5g065880 or MTR_6g009330

5. alpha-D-Glucose 1-phosphate 1,6-phosphomutase, EC 5.4.2.10, 5.4.2.2, 5.4.2.5, 5.4.2.6, 5.4.2.8
   alpha-D-glucose 6-phosphate(2-) <=> alpha-D-glucose 1-phosphate(2-)  (intracellular)
   Genes: MTR_1g102010 or MTR_8g104540

6. UTP:alpha-D-glucose-1-phosphate uridylyltransferase, EC 2.7.7.9
   H(+) + diphosphate(3-) + UDP-D-glucose(2-) <=> H(+) + UTP (3-) + alpha-D-glucose 1-phosphate(2-)  (intracellular)
   Genes: MTR_5g077000

7. ATP:alpha-D-glucose-1-phosphate adenylyltransferase, EC 2.7.7.27
   H(+) + ATP + alpha-D-glucose 1-phosphate(2-) <=> diphosphate(3-) + ADP-D-glucose  (intracellular)
   Genes: MTR_3g082150 or MTR_4g070430 or MTR_4g131760 or MTR_5g097010 or MTR_7g111020

8. ADP-glucose:1,4-alpha-D-glucan 4-alpha-D-glucosyltransferase, EC 2.4.1.21
   linear maltodextrin + ADP <=> ADP-D-glucose + linear maltodextrin  (intracellular)
   Genes: MTR_3g091570

9. 1,4-alpha-D-Glucan:1,4-alpha-D-glucan 6-alpha-D-(1,4-alpha-D-glucano)-transferase, EC 2.4.1.18
   linear maltodextrin <=> starch  (intracellular)
   Genes: MTR_7g104060 or MTR_7g104080

10. 1,4-alpha-D-Glucan maltohydrolase, EC 3.2.1.2
   maltose + linear maltodextrin <=> starch  (intracellular)
   Genes: MTR_5g013640

11. 1,4-alpha-D-Glucan glucanohydrolase, EC 3.2.1.1
   starch <=> starch + H2O  (intracellular)
   Genes: MTR_1g019440

12. 1,4-alpha-D-Glucan:orthophosphate alpha-D-glucosyltransferase, EC 2.4.1.1
   linear maltodextrin + alpha-D-glucose 1-phosphate(2-) <=> starch + phosphate  (intracellular)
   Genes: MTR_2g014460 or MTR_6g014480

13. R09995
   alpha,alpha-trehalose <=> starch  (intracellular)
   Genes: MTR_3g099500 or MTR_8g101490

14. 1,4-alpha-D-Glucan:1,4-alpha-D-glucan 4-alpha-D-glycosyltransferase, EC 2.4.1.25
   maltose <=> D-glucopyranose + linear maltodextrin  (intracellular)
   Genes: MTR_3g094840 or MTR_7g088740 or MTR_2g031110

15. ATP:alpha-D-glucose 6-phosphotransferase, EC 2.7.1.1, 2.7.1.2
   H(+) + alpha-D-glucose 6-phosphate(2-) + ADP <=> ATP + alpha-D-glucose  (intracellular)
   Genes: MTR_1g025140 or MTR_5g009000 or MTR_8g014530 or MTR_8g102460

16. sucrose alpha-glucohydrolase, EC 3.2.1.20, 3.2.1.21, 3.2.1.22, 3.2.1.26, 3.2.1.48
   sucrose + H2O <=> beta-D-fructofuranose + alpha-D-glucose  (intracellular)
   Genes: MTR_2g031110 or MTR_1g015910 or MTR_1g015970 or MTR_1g015980 or MTR_2g099950 or MTR_4g101630 or MTR_7g105050

17. D-Glucoside glucohydrolase, EC 3.2.1.21
   H2O + D-glucoside <=> a primary alcohol + alpha-D-glucose  (intracellular)
   Genes: MTR_1g024230 or MTR_2g030000 or MTR_2g098540 or MTR_2g098790 or MTR_3g033790 or MTR_3g033810 or MTR_3g079750 or MTR_4g023000 or MTR_4g083000 or MTR_4g131800 or MTR_5g069800 or MTR_5g071520 or MTR_6g078330 or MTR_6g078380 or MTR_6g078450 or MTR_7g086030

18. maltose glucohydrolase, EC 3.2.1.20
   maltose + H2O <=> 2 alpha-D-glucose  (intracellular)
   Genes: MTR_2g031110 or MTR_3g094840 or MTR_7g088740

19. alpha-D-Glucose 6-phosphate phosphohydrolase, EC 3.1.3.9
   H2O + alpha-D-glucose 6-phosphate(2-) <=> phosphate + alpha-D-glucose  (intracellular)
   Genes: MTR_1g025140 or MTR_5g009000 or MTR_8g014530 or MTR_8g102460

20. ATP:D-fructose 6-phosphotransferase, EC 2.7.1.1, 2.7.1.4
   H(+) + ADP + beta-D-fructofuranose 6-phosphate(2-) <=> beta-D-fructofuranose + ATP  (intracellular)
   Genes: MTR_1g025140 or MTR_5g009000 or MTR_8g014530 or MTR_8g102460 or MTR_1g101950 or MTR_2g098950 or MTR_5g079460 or MTR_6g089480 or MTR_7g034880

21. UDP-glucose:D-fructose 2-alpha-D-glucosyltransferase, EC 2.4.1.13
   H(+) + sucrose + UDP <=> beta-D-fructofuranose + UDP-D-glucose(2-)  (intracellular)
   Genes: MTR_1g088170 or MTR_4g124660 or MTR_5g076830

22. UDP-glucose:NAD+ 6-oxidoreductase, EC 1.1.1.22
   H2O + UDP-D-glucose(2-) + 2 NAD(+) <=> 3 H(+) + 2 NADH(2-) + UDP-alpha-D-glucuronate(3-)  (intracellular)
   Genes: MTR_5g043970 or MTR_7g012950

23. UDP-glucuronate 4-epimerase, EC 5.1.3.6
   UDP-alpha-D-galacturonate <=> UDP-alpha-D-glucuronate(3-)  (intracellular)
   Genes: MTR_3g084090 or MTR_4g024600

24. UDP-D-glucuronate carboxy-lyase (UDP-D-xylose-forming), EC 4.1.1.35
   H(+) + UDP-alpha-D-glucuronate(3-) <=> CO(2) + UDP-alpha-D-xylose  (intracellular)
   Genes: MTR_1g108530 or MTR_4g053420

25. UDP-glucose:D-fructose-6-phosphate 2-alpha-D-glucosyltransferase, EC 2.4.1.14
   H(+) + sucrose 6(F)-phosphate(2-) + UDP <=> UDP-D-glucose(2-) + beta-D-fructofuranose 6-phosphate(2-)  (intracellular)
   Genes: MTR_3g047380 or MTR_4g115620 or MTR_5g091340

26. UDPglucose:D-glucose-6-phosphate 1-alpha-D-glucosyltransferase, EC 2.4.1.15
   H(+) + UDP + alpha,alpha-trehalose 6-phosphate(2-) <=> alpha-D-glucose 6-phosphate(2-) + UDP-D-glucose(2-)  (intracellular)
   Genes: MTR_4g080160 or MTR_4g129270 or MTR_8g105740

27. UDP-D-galacturonate:1,4-alpha-poly-D-galacturonate 4-alpha-D-galacturonosyltransferase, EC 2.4.1.43
   UDP + a pectin <=> UDP-alpha-D-galacturonate  (intracellular)
   Genes: MTR_016s1014 or MTR_2g015550 or MTR_2g027740 or MTR_2g082650 or MTR_3g107930 or MTR_6g013840 or MTR_7g055600 or MTR_7g074680 or MTR_7g075840

28. Trehalose-6-phosphate phosphohydrolase, EC 3.1.3.12
   H2O + alpha,alpha-trehalose 6-phosphate(2-) <=> alpha,alpha-trehalose + phosphate  (intracellular)
   Genes: MTR_3g008500 or MTR_3g091010 or MTR_4g080160 or MTR_4g101600 or MTR_4g129270 or MTR_5g063080 or MTR_8g105740

29. 1,4-beta-D-Glucan glucohydrolase, EC 3.2.1.21
   H2O + Cellulose <=> beta-D-glucose + Cellulose  (intracellular)
   Genes: MTR_1g024230 or MTR_2g030000 or MTR_2g098540 or MTR_2g098790 or MTR_3g033790 or MTR_3g033810 or MTR_3g079750 or MTR_4g023000 or MTR_4g083000 or MTR_4g131800 or MTR_5g069800 or MTR_5g071520 or MTR_6g078330 or MTR_6g078380 or MTR_6g078450 or MTR_7g086030

30. cellobiose glucohydrolase, EC 3.2.1.21
   H2O + cellobiose <=> 2 beta-D-glucose  (intracellular)
   Genes: MTR_1g024230 or MTR_2g030000 or MTR_2g098540 or MTR_2g098790 or MTR_3g033790 or MTR_3g033810 or MTR_3g079750 or MTR_4g023000 or MTR_4g083000 or MTR_4g131800 or MTR_5g069800 or MTR_5g071520 or MTR_6g078330 or MTR_6g078380 or MTR_6g078450 or MTR_7g086030

31. 1,4-(1,3;1,4)-beta-D-Glucan 4-glucanohydrolase, EC 3.2.1.4, 3.2.1.91
   H2O + Cellulose <=> cellobiose + Cellulose  (intracellular)
   Genes: MTR_3g105230 or MTR_3g117500

32. D-xylose xylohydrolase, EC 3.2.1.37
   H2O + 1,4-beta-D-Xylan <=> D-xylose + 1,4-beta-D-Xylan  (intracellular)
   Genes: MTR_1g106860 or MTR_2g008240

Genes: MTR_5g065880, MTR_6g009330, MTR_1g102010, MTR_8g104540, MTR_1g025140, MTR_5g009000, MTR_8g014530, MTR_8g102460, MTR_4g083660, MTR_1g088160, MTR_5g077000, MTR_5g043970, MTR_7g012950, MTR_1g086210, MTR_1g086540, MTR_1g088020, MTR_1g088330, MTR_2g044880, MTR_3g010770, MTR_4g124740, MTR_6g012800, MTR_7g011530, MTR_7g050870, MTR_7g050980, MTR_7g110440, MTR_7g112580, MTR_8g023310, MTR_8g102380, MTR_1g101950, MTR_2g098950, MTR_5g079460, MTR_6g089480, MTR_7g034880, MTR_1g024230, MTR_2g030000, MTR_2g098540, MTR_2g098790, MTR_3g033790, MTR_3g033810, MTR_3g079750, MTR_4g023000, MTR_4g083000, MTR_4g131800, MTR_5g069800, MTR_5g071520, MTR_6g078330, MTR_6g078380, MTR_6g078450, MTR_7g086030, MTR_1g106860, MTR_2g008240, MTR_1g015910, MTR_1g015970, MTR_1g015980, MTR_2g099950, MTR_4g101630, MTR_7g105050, MTR_2g031110, MTR_3g105230, MTR_3g117500, MTR_1g088170, MTR_4g124660, MTR_5g076830, MTR_3g047380, MTR_4g115620, MTR_5g091340, MTR_016s1014, MTR_2g015550, MTR_2g027740, MTR_2g082650, MTR_3g107930, MTR_6g013840, MTR_7g055600, MTR_7g074680, MTR_7g075840, MTR_3g084090, MTR_4g024600, MTR_4g080160, MTR_4g129270, MTR_8g105740, MTR_3g082150, MTR_4g070430, MTR_4g131760, MTR_5g097010, MTR_7g111020, MTR_7g104060, MTR_7g104080, MTR_3g008500, MTR_3g091010, MTR_4g101600, MTR_5g063080, MTR_5g013640, MTR_1g019440, MTR_3g094840, MTR_7g088740, MTR_2g014460, MTR_6g014480, MTR_3g091570, MTR_3g099500, MTR_8g101490, MTR_1g108530, MTR_4g053420